# LOC608697
Organism: Canis lupus familiaris

Receptors in cell-cell communication lists:
LRP4: listed by ConnectomeDB2025; inferred from the human pair; PMID 37356721
MUSK: listed by ConnectomeDB2025; inferred from the human pair; PMID 15159418